# Cell division > cell cycle organisation > cell cycle control > CYCLIN-dependent protein kinase complex > catalytic component CDKD

Organism: Spirodela polyrhiza
Source: MapMan bin assignment (MapMan store resource 545)

Genes assigned to this bin (1):
- spipo3g0048600

Identifier: 13.2.1.2.4
Parent bin: Cell division > cell cycle organisation > cell cycle control > CYCLIN-dependent protein kinase complex
